Organism: Mus musculus (translated from human by orthology)

Regulation collected from pathway and interaction resources:
- Hspb8 (Heat shock protein beta-8) acts on [this gene product] [PhosphoPoint, SPIKE; PMID 16225851, 17145710]
- Signalling regulators without a cited paper, each activates [this gene product]: Mapk14, Mapkapk3 [KEGG]
- Ar (Androgen receptor) regulates transcription of [this gene product] [HTRIdb; PMID 20610535]
- Binding partners, no direction known: Anp32a [HPRD, SPIKE; PMID 16169070, 16713569]; Bbox1 [HPRD, SPIKE; PMID 16169070]; Hspb2 [HINT, HPRD; PMID 10625651, 29969581]; Lrif1 [HPRD, SPIKE; PMID 16169070]; Lsm14b [HPRD, SPIKE; PMID 16169070, 17145710]; Med31 [HPRD, SPIKE; PMID 16169070]; Med8 [HPRD, SPIKE; PMID 16169070]; Mrpl38 [HPRD, SPIKE; PMID 16169070]; Nsmf [HPRD, SPIKE; PMID 16169070, 16713569]; Olfml3 [HPRD, SPIKE; PMID 16169070]; Ramp3 [HPRD, SPIKE; PMID 16169070]; Setdb1 [HPRD, SPIKE; PMID 16169070]; Unc119 [HPRD, SPIKE; PMID 16169070]; Zzef1 [HPRD, SPIKE; PMID 16169070]

Target: Hspb3
Identifier: Q9QZ57
Protein name: Heat shock protein beta-3